Organism: Inhella inkyongensis IMCC1713, genome GCF_005952805.1 (Betaproteobacteria); 5 of 5 orthologous groups of one pathway present.

- GcvP1, Glycine cleavage system protein P (pyridoxal-binding), N-terminal domain (COG0403; EC 1.4.4.2): FF090_RS10150 (WP_138856614.1, 969 aa)
- GcvP2, Glycine cleavage system protein P (pyridoxal-binding), C-terminal domain (COG1003; EC 1.4.4.2): FF090_RS10150 (WP_138856614.1, 969 aa)
- GcvT, Glycine cleavage system protein T (aminomethyltransferase) (COG0404; EC 2.1.2.10): FF090_RS10160 (WP_138856616.1, 377 aa)
- GcvH, Glycine cleavage system protein H (lipoate-binding) (COG0509): FF090_RS10155 (WP_138856615.1, 124 aa)
- Lpd, Dihydrolipoyl dehydrogenase (COG1249; EC 1.8.1.4): FF090_RS04735 (WP_138855630.1, 476 aa), FF090_RS07035 (WP_138856054.1, 472 aa), FF090_RS09010 (WP_138856402.1, 480 aa), FF090_RS14165 (WP_138857335.1, 602 aa)

Pathway or system: Glycine cleavage.
